AGORA2 Dolosigranulum pigrum ATCC 51524: genome-scale metabolic model of Dolosigranulum pigrum ATCC 51524 (version 2.01)
AGORA2 reconstructs the metabolism of human-associated microbes: drafts from KBase/ModelSEED refined with the DEMETER pipeline (Heinken et al. 2023, PMID 36658342).

The model has 926 reactions, 885 metabolites and 507 genes. Metabolites by compartment: cytosol 771, extracellular space 114.

Subsystems (reactions, genes):
- Exchange/demand reaction: 125, 114
- Transport, extracellular: 122, 96
- Glycerophospholipid metabolism: 106, 12
- Fatty acid synthesis: 104, 6
- Nucleotide interconversion: 51, 25
- Cell wall biosynthesis: 47, 18
- Glycolysis/gluconeogenesis: 30, 27
- Pyrimidine synthesis: 22, 12
- Pyruvate metabolism: 18, 19
- Peptide metabolism: 18, 2
- Folate metabolism: 18, 11
- Pentose phosphate pathway: 18, 17
- Glycine, serine, alanine, and threonine metabolism: 14, 18
- Aminosugar metabolism: 13, 16
- Ubiquinone and other terpenoid-quinone biosynthesis: 12, 0
- Pyrimidine catabolism: 12, 6
- Valine, leucine, and isoleucine metabolism: 11, 7
- Fructose and mannose metabolism: 11, 10
- Methionine and cysteine metabolism: 10, 9
- NAD metabolism: 10, 7
- Starch and sucrose metabolism: 9, 6
- Fatty acid oxidation: 8, 5
- CoA synthesis: 8, 6
- Galactose metabolism: 7, 7
- Thiamine metabolism: 7, 10
- Purine catabolism: 7, 4
- Arginine and proline metabolism: 6, 6
- Vitamin B12 metabolism: 6, 0
- Alanine and aspartate metabolism: 6, 5
- Reactions with no subsystem: 6, 7
- Citric acid cycle: 6, 3
- Glutathione metabolism: 5, 5
- Cholesterol metabolism: 5, 3
- Squalene and cholesterol synthesis: 5, 5
- Vitamin B2 metabolism: 5, 4
- Propanoate metabolism: 4, 4
- Nucleotide salvage pathway: 4, 3
- Terpenoid backbone biosynthesis: 4, 1
- Vitamin B6 metabolism: 3, 2
- Pentose and glucuronate interconversions: 3, 3
- Beta-alanine metabolism: 3, 1
- Urea cycle: 3, 2
- Purine synthesis: 3, 3
- Glyoxylate and dicarboxylate metabolism: 3, 3
- Glutamate metabolism: 3, 3
- Inositol phosphate metabolism: 3, 1
- Lysine metabolism: 2, 2
- Drug metabolism: 2, 3
- ROS detoxification: 2, 3
- Carbon fixation pathways in prokaryotes: 1, 1
- Tryptophan metabolism: 1, 2
- Butanoate metabolism: 1, 1
- Biotin metabolism: 1, 2
- Heparan sulfate degradation: 1, 1
- tRNA Charging: 1, 1
- Tetrahydrobiopterin metabolism: 1, 1
- Miscellaneous: 1, 0
- Histidine metabolism: 1, 1
- Oxidative phosphorylation: 1, 1
- Plant polysaccharide degradation: 1, 1
- Lipoate metabolism: 1, 2
- Selenoamino acid metabolism: 1, 1
- Others: 1, 1
- Sulfur metabolism: 1, 3
- Tyrosine metabolism: 1, 1